Membrane bioenergetics in Mycobacterium parafortuitum CCUG 20999
Subsystem of EMBL GEMs Mycobacterium parafortuitum CCUG 20999, a genome-scale metabolic model of Mycobacterium parafortuitum CCUG 20999. It holds 3 reactions and 3 genes.
The model file names no subsystems; reactions are grouped by the subsystem or pathway that their identifiers have in BiGG, VMH, KEGG or MetaCyc, so a group may be only a fragment of its pathway.

1. FMN reductase  NADPH dependent
   FMN + H+ + Nicotinamide adenine dinucleotide phosphate - reduced => Nicotinamide adenine dinucleotide phosphate + Flavin mononucleotide reduced  (cytosol)

2. NADH dehydrogenase  Menaquinone 7  no proton
   H+ + Nicotinamide adenine dinucleotide - reduced + Menaquinone 7 => Nicotinamide adenine dinucleotide + Menaquinol 7  (cytosol)
   Genes: WP_083143824.1 or WP_083145083.1 or WP_083145087.1

3. Nitrate reductase
   2 H+ [cytosol] + Nitrate [cytosol] + Menaquinol 7 [cytosol] => H2O [cytosol] + Nitrite [cytosol] + 2 H+ [extracellular space] + Menaquinone 7 [cytosol]